Sucrose metabolism in [Mannheimia] succiniciproducens MBEL55E

Class: Glycan biosynthesis. Proteins placed by automatic annotation (unreviewed entries).

Other members. Genes: sacC (MS0909, Q65U44)
